Organism: Erigeron canadensis
Source: MapMan bin assignment (PLAZA 5.0)

Genes assigned to this bin (4):
ECA240G0965, ECA248G3093, ECA236G4635, ECA233G2159

MapMan bin: Chromatin organisation > nucleosome remodeling > other chromatin remodeling activities > Rad5/16-like group > chromatin remodeling factor (Rad5)
Identifier: 12.4.8.3.1
Parent bin: Chromatin organisation > nucleosome remodeling > other chromatin remodeling activities > Rad5/16-like group
